A KEGG organism pathway
Organism: Gardnerella swidsinskii (Prokaryotes > Bacteria > Actinomycetota > Gardnerella)
Projected from a reference pathway through KEGG orthologs, so not all of it need apply to this organism.

Reaction sequence 1 (genes listed for only part of it):
1. Acetyl-CoA <=> Acetoacetyl-CoA. 2 Acetyl-CoA <=> CoA + Acetoacetyl-CoA (R00238, EC 2.3.1.9). Catalysed by acetyl-CoA C-acetyltransferase: K9E37_04925.
2. Acetoacetyl-CoA + Acetyl-CoA => (S)-3-Hydroxy-3-methylglutaryl-CoA. (S)-3-Hydroxy-3-methylglutaryl-CoA + CoA <=> Acetyl-CoA + H2O + Acetoacetyl-CoA (R01978, EC 2.3.3.10). Catalysed by hydroxymethylglutaryl-CoA synthase: K9E37_04915.
3. (S)-3-Hydroxy-3-methylglutaryl-CoA => (R)-Mevalonate. Reaction R02082. No gene is listed for this step.
4. (R)-Mevalonate => (R)-5-Phosphomevalonate. ATP + (R)-Mevalonate <=> ADP + (R)-5-Phosphomevalonate (R02245, EC 2.7.1.36). Catalysed by mevalonate kinase: mvk (K9E37_04700).
5. (R)-5-Phosphomevalonate => (R)-5-Diphosphomevalonate. Reaction R03245. No gene is listed for this step.
6. (R)-5-Diphosphomevalonate => Isopentenyl diphosphate. ATP + (R)-5-Diphosphomevalonate <=> ADP + Orthophosphate + Isopentenyl diphosphate + CO2 (R01121, EC 4.1.1.33). Catalysed by diphosphomevalonate decarboxylase: mvaD (K9E37_04705).
7. Isopentenyl diphosphate <=> Dimethylallyl diphosphate. Reaction R01123. No gene is listed for this step.

Reaction sequence 2:
1. Dimethylallyl diphosphate + Isopentenyl diphosphate => Geranyl diphosphate. Dimethylallyl diphosphate + Isopentenyl diphosphate <=> Diphosphate + Geranyl diphosphate (R01658, EC 2.5.1.1). Catalysed by geranylgeranyl diphosphate synthase, type I: K9E37_00165.
2. Geranyl diphosphate + Isopentenyl diphosphate => trans,trans-Farnesyl diphosphate. Geranyl diphosphate + Isopentenyl diphosphate <=> Diphosphate + trans,trans-Farnesyl diphosphate (R02003, EC 2.5.1.10). Catalysed by geranylgeranyl diphosphate synthase, type I: K9E37_00165.
3. trans,trans-Farnesyl diphosphate + Isopentenyl diphosphate => Geranylgeranyl diphosphate. trans,trans-Farnesyl diphosphate + Isopentenyl diphosphate <=> Diphosphate + Geranylgeranyl diphosphate (R02061, EC 2.5.1.29). Catalysed by geranylgeranyl diphosphate synthase, type I: K9E37_00165.

Further reactions:
- (S)-3-Hydroxy-3-methylglutaryl-CoA <=> (R)-Mevalonate. (R)-Mevalonate + CoA + 2 NAD+ <=> (S)-3-Hydroxy-3-methylglutaryl-CoA + 2 NADH + 2 H+ (R02081, EC 1.1.1.88). Catalysed by hydroxymethylglutaryl-CoA reductase: K9E37_04920.
- trans,trans-Farnesyl diphosphate => di-trans,poly-cis-Undecaprenyl diphosphate. trans,trans-Farnesyl diphosphate + 8 Isopentenyl diphosphate <=> di-trans,poly-cis-Undecaprenyl diphosphate + 8 Diphosphate (R06447, EC 2.5.1.31). Catalysed by undecaprenyl diphosphate synthase: K9E37_05315.

The pathway described above: Terpenoid backbone biosynthesis - Gardnerella swidsinskii
KEGG pathway gsw00900
Class: Metabolism > Metabolism of terpenoids and polyketides
